Organism: Zoysia japonica ssp. nagirizaki
Source: MapMan bin assignment (PLAZA 5.0)

Regulatory protein (3):
Zjn_sc00213.1.g00090.1.sm.mkhc, Zjn_sc00023.1.g02460.1.am.mkhc, Zjn_sc00142.1.g00140.1.am.mkhc

MapMan bin: Cell wall organisation > cellulose > cellulose synthase complex (CSC) > CSC trafficking
Identifier: 21.1.1.3
Parent bin: Cell wall organisation > cellulose > cellulose synthase complex (CSC)
Child terms with annotated genes: Cell wall organisation > cellulose > cellulose synthase complex (CSC) > CSC trafficking > regulatory protein (SHOU4) (3)
